Cell Envelope Biosynthesis in Kordiimonas lipolytica M41
Subsystem of EMBL GEMs Kordiimonas lipolytica M41, a genome-scale metabolic model of Kordiimonas lipolytica M41. It holds 120 reactions and 43 genes.
The model file names no subsystems; reactions are grouped by the subsystem or pathway that their identifiers have in BiGG, VMH, KEGG or MetaCyc, so a group may be only a fragment of its pathway.

- Acetoacetyl-ACP + H+ + NADPH <-> (3R)-3-Hydroxyacyl-[acyl-carrier protein] + NADP+ in the cytosol. 3-oxoacyl-[acyl-carrier-protein] reductase (n-C4:0) (EC 1.1.1.100), encoded by WP_068143120.1 or WP_068144443.1 or WP_068144926.1 or WP_068145387.1 or WP_068145827.1.
- (3R)-3-Hydroxyacyl-[acyl-carrier protein] -> But-2-enoyl-[acyl-carrier protein] + H2O in the cytosol. 3-hydroxyacyl-[acyl-carrier-protein] dehydratase (n-C4:0) (EC 4.2.1.58), encoded by WP_068149302.1.
- But-2-enoyl-[acyl-carrier protein] + H+ + NADH -> Butyryl-ACP (n-C4:0ACP) + NAD+ in the cytosol. Enoyl-[acyl-carrier-protein] reductase (NADH) (n-C4:0) (EC 2.3.1.-), encoded by WP_068145364.1 or WP_068150407.1.
- Butyryl-ACP (n-C4:0ACP) + H+ + Malonyl-[acyl-carrier protein] -> 3-Oxohexanoyl-[acyl-carrier protein] + Acyl carrier protein + CO2 in the cytosol. 3-oxoacyl-[acyl-carrier-protein] synthase (n-C6:0) (EC 2.3.1.86), encoded by WP_068145832.1 or WP_068151893.1.
- 3-Oxohexanoyl-[acyl-carrier protein] + H+ + NADPH <-> (R)-3-Hydroxyhexanoyl-[acyl-carrier protein] + NADP+ in the cytosol. 3-oxoacyl-[acyl-carrier-protein] reductase (n-C6:0) (EC 2.3.1.86), encoded by WP_068143120.1 or WP_068144443.1 or WP_068144926.1 or WP_068145387.1 or WP_068145827.1.
- (R)-3-Hydroxyhexanoyl-[acyl-carrier protein] -> H2O + Trans-Hex-2-enoyl-[acyl-carrier protein] in the cytosol. 3-hydroxyacyl-[acyl-carrier-protein] dehydratase (n-C6:0) (EC 4.2.1.59), encoded by WP_068149302.1.
- H+ + NADH + Trans-Hex-2-enoyl-[acyl-carrier protein] -> Hexanoyl-ACP (n-C6:0ACP) + NAD+ in the cytosol. Enoyl-[acyl-carrier-protein] reductase (NADH) (n-C6:0) (EC 2.3.1.-), encoded by WP_068145364.1 or WP_068150407.1.
- H+ + Hexanoyl-ACP (n-C6:0ACP) + Malonyl-[acyl-carrier protein] -> 3-Oxooctanoyl-[acyl-carrier protein] + Acyl carrier protein + CO2 in the cytosol. 3-oxoacyl-[acyl-carrier-protein] synthase (n-C8:0) (EC 2.3.1.86), encoded by WP_068145832.1 or WP_068151893.1.
- 3-Oxooctanoyl-[acyl-carrier protein] + H+ + NADPH <-> (R)-3-Hydroxyoctanoyl-[acyl-carrier protein] + NADP+ in the cytosol. 3-oxoacyl-[acyl-carrier-protein] reductase (n-C8:0) (EC 2.3.1.86), encoded by WP_068143120.1 or WP_068144443.1 or WP_068144926.1 or WP_068145387.1 or WP_068145827.1.
- (R)-3-Hydroxyoctanoyl-[acyl-carrier protein] -> H2O + Trans-Oct-2-enoyl-[acyl-carrier protein] in the cytosol. 3-hydroxyacyl-[acyl-carrier-protein] dehydratase (n-C8:0) (EC 4.2.1.59), encoded by WP_068149302.1.
- H+ + NADH + Trans-Oct-2-enoyl-[acyl-carrier protein] -> NAD+ + Octanoyl-ACP (n-C8:0ACP) in the cytosol. Enoyl-[acyl-carrier-protein] reductase (NADH) (n-C8:0) (EC 2.3.1.-), encoded by WP_068145364.1 or WP_068150407.1.
- H+ + Malonyl-[acyl-carrier protein] + Octanoyl-ACP (n-C8:0ACP) -> 3-Oxodecanoyl-[acyl-carrier protein] + Acyl carrier protein + CO2 in the cytosol. 3-oxoacyl-[acyl-carrier-protein] synthase (n-C10:0) (EC 2.3.1.86), encoded by WP_068145832.1 or WP_068151893.1.
- 3-Oxodecanoyl-[acyl-carrier protein] + H+ + NADPH <-> (R)-3-Hydroxydecanoyl-[acyl-carrier protein] + NADP+ in the cytosol. 3-oxoacyl-[acyl-carrier-protein] reductase (n-C10:0) (EC 2.3.1.86), encoded by WP_068143120.1 or WP_068144443.1 or WP_068144926.1 or WP_068145387.1 or WP_068145827.1.
- (R)-3-Hydroxydecanoyl-[acyl-carrier protein] -> H2O + Trans-Dec-2-enoyl-[acyl-carrier protein] in the cytosol. 3-hydroxyacyl-[acyl-carrier-protein] dehydratase (n-C10:0) (EC 4.2.1.59), encoded by WP_068149302.1.
- H+ + NADH + Trans-Dec-2-enoyl-[acyl-carrier protein] -> Decanoyl-ACP (n-C10:0ACP) + NAD+ in the cytosol. Enoyl-[acyl-carrier-protein] reductase (NADH) (n-C10:0) (EC 2.3.1.-), encoded by WP_068145364.1 or WP_068150407.1.
- Decanoyl-ACP (n-C10:0ACP) + H+ + Malonyl-[acyl-carrier protein] -> 3-Oxododecanoyl-[acyl-carrier protein] + Acyl carrier protein + CO2 in the cytosol. 3-oxoacyl-[acyl-carrier-protein] synthase (n-C12:0) (EC 2.3.1.86), encoded by WP_068145832.1 or WP_068151893.1.
- 3-Oxododecanoyl-[acyl-carrier protein] + H+ + NADPH <-> (R)-3-Hydroxydodecanoyl-[acyl-carrier protein] + NADP+ in the cytosol. 3-oxoacyl-[acyl-carrier-protein] reductase (n-C12:0) (EC 2.3.1.86), encoded by WP_068143120.1 or WP_068144443.1 or WP_068144926.1 or WP_068145387.1 or WP_068145827.1.
- (R)-3-Hydroxydodecanoyl-[acyl-carrier protein] -> H2O + Trans-Dodec-2-enoyl-[acyl-carrier protein] in the cytosol. 3-hydroxyacyl-[acyl-carrier-protein] dehydratase (n-C12:0) (EC 4.2.1.59), encoded by WP_068149302.1.
- H+ + NADH + Trans-Dodec-2-enoyl-[acyl-carrier protein] -> Dodecanoyl-ACP (n-C12:0ACP) + NAD+ in the cytosol. Enoyl-[acyl-carrier-protein] reductase (NADH) (n-C12:0) (EC 2.3.1.-), encoded by WP_068145364.1 or WP_068150407.1.
- Dodecanoyl-ACP (n-C12:0ACP) + H+ + Malonyl-[acyl-carrier protein] -> 3-Oxotetradecanoyl-[acyl-carrier protein] + Acyl carrier protein + CO2 in the cytosol. 3-oxoacyl-[acyl-carrier-protein] synthase (n-C14:0) (EC 2.3.1.86), encoded by WP_068145832.1 or WP_068151893.1.
- 3-Oxotetradecanoyl-[acyl-carrier protein] + H+ + NADPH <-> (R)-3-Hydroxytetradecanoyl-[acyl-carrier protein] + NADP+ in the cytosol. 3-oxoacyl-[acyl-carrier-protein] reductase (n-C14:0) (EC 2.3.1.86), encoded by WP_068143120.1 or WP_068144443.1 or WP_068144926.1 or WP_068145387.1 or WP_068145827.1.
- (R)-3-Hydroxytetradecanoyl-[acyl-carrier protein] -> H2O + Trans-Tetradec-2-enoyl-[acyl-carrier protein] in the cytosol. 3-hydroxyacyl-[acyl-carrier-protein] dehydratase (n-C14:0) (EC 4.2.1.59), encoded by WP_068149302.1.
- H+ + NADH + Trans-Tetradec-2-enoyl-[acyl-carrier protein] -> Myristoyl-ACP (n-C14:0ACP) + NAD+ in the cytosol. Enoyl-[acyl-carrier-protein] reductase (NADH) (n-C14:0) (EC 2.3.1.-), encoded by WP_068145364.1 or WP_068150407.1.
- H+ + Malonyl-[acyl-carrier protein] + Myristoyl-ACP (n-C14:0ACP) -> 3-Oxohexadecanoyl-[acyl-carrier protein] + Acyl carrier protein + CO2 in the cytosol. 3-oxoacyl-[acyl-carrier-protein] synthase (n-C16:0) (EC 2.3.1.86), encoded by WP_068145832.1 or WP_068151893.1.
- 3-Oxohexadecanoyl-[acyl-carrier protein] + H+ + NADPH <-> R-3-hydroxypalmitoyl-[acyl-carrier protein] + NADP+ in the cytosol. 3-oxoacyl-[acyl-carrier-protein] reductase (n-C16:0) (EC 2.3.1.86), encoded by WP_068143120.1 or WP_068144443.1 or WP_068144926.1 or WP_068145387.1 or WP_068145827.1.
- R-3-hydroxypalmitoyl-[acyl-carrier protein] -> H2O + Trans-Hexadec-2-enoyl-[acyl-carrier protein] in the cytosol. 3-hydroxyacyl-[acyl-carrier-protein] dehydratase (n-C16:0) (EC 4.2.1.59), encoded by WP_068149302.1.
- H+ + NADH + Trans-Hexadec-2-enoyl-[acyl-carrier protein] -> NAD+ + Palmitoyl-ACP (n-C16:0ACP) in the cytosol. Enoyl-[acyl-carrier-protein] reductase (NADH) (n-C16:0) (EC 1.3.1.9), encoded by WP_068145364.1 or WP_068150407.1.
- H+ + Malonyl-[acyl-carrier protein] + Palmitoyl-ACP (n-C16:0ACP) -> 3-Oxooctadecanoyl-[acyl-carrier protein] + Acyl carrier protein + CO2 in the cytosol. 3-oxoacyl-[acyl-carrier-protein] synthase (n-C18:0) (EC 2.3.1.41), encoded by WP_068145832.1 or WP_068151893.1.
- 3-Oxooctadecanoyl-[acyl-carrier protein] + H+ + NADPH <-> (R)-3-Hydroxyoctadecanoyl-[acyl-carrier protein] + NADP+ in the cytosol. 3-oxoacyl-[acyl-carrier-protein] reductase (n-C18:0) (EC 1.1.1.100), encoded by WP_068143120.1 or WP_068144443.1 or WP_068144926.1 or WP_068145387.1 or WP_068145827.1.
- (R)-3-Hydroxyoctadecanoyl-[acyl-carrier protein] -> H2O + Trans-octadec-2-enoyl-[acyl-carrier protein] in the cytosol. 3-hydroxyacyl-[acyl-carrier-protein] dehydratase (n-C18:0) (EC 4.2.1.61), encoded by WP_068149302.1.
- H+ + NADH + Trans-octadec-2-enoyl-[acyl-carrier protein] -> NAD+ + Octadecanoyl-ACP (n-C18:0ACP) in the cytosol. Enoyl-[acyl-carrier-protein] reductase (NADH) (n-C18:0) (EC 1.3.1.9), encoded by WP_068145364.1 or WP_068150407.1.
- H+ + NADPH + Trans-octadec-2-enoyl-[acyl-carrier protein] -> NADP+ + Octadecanoyl-ACP (n-C18:0ACP) in the cytosol. Enoyl-[acyl-carrier-protein] reductase (NADPH) (n-C18:0) (EC 1.3.1.10), encoded by WP_068145364.1.
- Acyl carrier protein + ATP + Tetradecanoate (n-C14:0) -> AMP + Myristoyl-ACP (n-C14:0ACP) + Diphosphate in the cytosol. Acyl-[acyl-carrier-protein] synthetase (n-C14:0) (EC 6.2.1.20), encoded by WP_082719645.1.
- Acyl carrier protein + ATP + Tetradecenoate (n-C14:1) -> AMP + Diphosphate + Cis-tetradec-7-enoyl-[acyl-carrier protein] (n-C14:1) in the cytosol. Acyl-[acyl-carrier-protein] synthetase  (n-C14:1) (EC 6.2.1.20), encoded by WP_082719645.1.
- H+ + Malonyl-[acyl-carrier protein] + Cis-tetradec-7-enoyl-[acyl-carrier protein] (n-C14:1) -> 3-oxo-cis-palm-9-eoyl-[acyl-carrier protein] + Acyl carrier protein + CO2 in the cytosol. 3-oxoacyl-[acyl-carrier-protein] synthase (n-C16:1) (EC 2.3.1.41), encoded by WP_068145832.1 or WP_068151893.1.
- 3-oxo-cis-palm-9-eoyl-[acyl-carrier protein] + H+ + NADPH -> (R)-3-hydroxy-cis-palm-9-eoyl-[acyl-carrier protein] + NADP+ in the cytosol. 3-oxoacyl-[acyl-carrier-protein] reductase (n-C16:1) (EC 1.1.1.100), encoded by WP_068143120.1 or WP_068144443.1 or WP_068144926.1 or WP_068145387.1 or WP_068145827.1.
- (R)-3-hydroxy-cis-palm-9-eoyl-[acyl-carrier protein] -> H2O + Trans-3-cis-9-palmitoleoyl-[acyl-carrier protein] in the cytosol. 3-hydroxyacyl-[acyl-carrier-protein] dehydratase (n-C16:1) (EC 4.2.1.61), encoded by WP_068149302.1.
- H+ + NADH + Trans-3-cis-9-palmitoleoyl-[acyl-carrier protein] -> Cis-hexadec-9-enoyl-[acyl-carrier protein] (n-C16:1) + NAD+ in the cytosol. Enoyl-[acyl-carrier-protein] reductase (NADH) (n-C16:1) (EC 1.3.1.9), encoded by WP_068145364.1 or WP_068150407.1.
- H+ + Cis-hexadec-9-enoyl-[acyl-carrier protein] (n-C16:1) + Malonyl-[acyl-carrier protein] -> 3-oxo-cis-vacc-11-enoyl-[acyl-carrier protein] + Acyl carrier protein + CO2 in the cytosol. 3-oxoacyl-[acyl-carrier-protein] synthase (n-C18:1) (EC 2.3.1.179), encoded by WP_068145832.1 or WP_068151893.1.
- 3-oxo-cis-vacc-11-enoyl-[acyl-carrier protein] + H+ + NADPH -> (R)-3-hydroxy-cis-vacc-11-enoyl-[acyl-carrier protein] + NADP+ in the cytosol. 3-oxoacyl-[acyl-carrier-protein] reductase (n-C18:1) (EC 1.1.1.100), encoded by WP_068143120.1 or WP_068144443.1 or WP_068144926.1 or WP_068145387.1 or WP_068145827.1.
- (R)-3-hydroxy-cis-vacc-11-enoyl-[acyl-carrier protein] -> H2O + Trans-3-cis-11-vacceoyl-[acyl-carrier protein] in the cytosol. 3-hydroxyacyl-[acyl-carrier-protein] dehydratase (n-C18:1) (EC 4.2.1.61), encoded by WP_068149302.1.
- H+ + NADH + Trans-3-cis-11-vacceoyl-[acyl-carrier protein] -> NAD+ + Cis-octadec-11-enoyl-[acyl-carrier protein] (n-C18:1) in the cytosol. Enoyl-[acyl-carrier-protein] reductase (NADH) (n-C18:1) (EC 1.3.1.9), encoded by WP_068145364.1 or WP_068150407.1.
- H+ + NADPH + Trans-3-cis-11-vacceoyl-[acyl-carrier protein] -> NADP+ + Cis-octadec-11-enoyl-[acyl-carrier protein] (n-C18:1) in the cytosol. Enoyl-[acyl-carrier-protein] reductase (NADPH) (n-C18:1) (EC 1.3.1.10), encoded by WP_068145364.1.
- Acyl carrier protein + ATP + Hexadecanoate (n-C16:0) -> AMP + Palmitoyl-ACP (n-C16:0ACP) + Diphosphate in the cytosol. Acyl-[acyl-carrier-protein] synthetase  (n-C16:0) (EC 6.2.1.20), encoded by WP_082719645.1.
- Acyl carrier protein + ATP + Hexadecenoate (n-C16:1) -> AMP + Cis-hexadec-9-enoyl-[acyl-carrier protein] (n-C16:1) + Diphosphate in the cytosol. Acyl-[acyl-carrier-protein] synthetase  (n-C16:1), encoded by WP_082719645.1.
- Acyl carrier protein + ATP + Octadecenoate (n-C18:1) -> AMP + Cis-octadec-11-enoyl-[acyl-carrier protein] (n-C18:1) + Diphosphate in the cytosol. Acyl-[acyl-carrier-protein] synthetase  (n-C18:1), encoded by WP_082719645.1.
- Acyl carrier protein + ATP + Octadecanoate (n-C18:0) -> AMP + Octadecanoyl-ACP (n-C18:0ACP) + Diphosphate in the cytosol. Acyl-[acyl-carrier-protein] synthetase  (n-C18:0) (EC 6.2.1.20), encoded by WP_082719645.1.
- Acyl carrier protein + ATP + Dodecanoate (n-C12:0) -> AMP + Dodecanoyl-ACP (n-C12:0ACP) + Diphosphate in the cytosol. Acyl-[acyl-carrier-protein] synthetase  (n-C12:0) (EC 6.2.1.), encoded by WP_082719645.1.
- Acyl carrier protein + ATP + Decanoate (n-C10:0) -> AMP + Decanoyl-ACP (n-C10:0ACP) + Diphosphate in the cytosol. Acyl-[acyl-carrier-protein] synthetase  (n-C10:0) (EC 6.2.1.20), encoded by WP_082719645.1.
- Acyl carrier protein + ATP + Octanoate (n-C8:0) -> AMP + Octanoyl-ACP (n-C8:0ACP) + Diphosphate in the cytosol. Acyl-[acyl-carrier-protein] synthetase  (n-C8:0) (EC 6.2.1.), encoded by WP_082719645.1.
- H+ + NADPH + Trans-3-cis-9-palmitoleoyl-[acyl-carrier protein] -> Cis-hexadec-9-enoyl-[acyl-carrier protein] (n-C16:1) + NADP+ in the cytosol. Enoyl-[acyl-carrier-protein] reductase (NADPH) (n-C16:1) (EC 1.3.1.10), encoded by WP_068145364.1.
- H+ + NADPH + Trans-Hexadec-2-enoyl-[acyl-carrier protein] -> NADP+ + Palmitoyl-ACP (n-C16:0ACP) in the cytosol. Enoyl-[acyl-carrier-protein] reductase (NADPH) (n-C16:0) (EC 1.3.1.10), encoded by WP_068145364.1.
- H+ + NADPH + Trans-Tetradec-2-enoyl-[acyl-carrier protein] -> Myristoyl-ACP (n-C14:0ACP) + NADP+ in the cytosol. Enoyl-[acyl-carrier-protein] reductase (NADPH) (n-C14:0) (EC 2.3.1.86), encoded by WP_068145364.1.
- H+ + NADPH + Trans-Dodec-2-enoyl-[acyl-carrier protein] -> Dodecanoyl-ACP (n-C12:0ACP) + NADP+ in the cytosol. Enoyl-[acyl-carrier-protein] reductase (NADPH) (n-C12:0) (EC 2.3.1.86), encoded by WP_068145364.1.
- H+ + NADPH + Trans-Dec-2-enoyl-[acyl-carrier protein] -> Decanoyl-ACP (n-C10:0ACP) + NADP+ in the cytosol. Enoyl-[acyl-carrier-protein] reductase (NADPH) (n-C10:0) (EC 2.3.1.86), encoded by WP_068145364.1.
- Trans-Dec-2-enoyl-[acyl-carrier protein] <-> Cis-dec-3-enoyl-[acyl-carrier protein] (n-C10:1) in the cytosol. Trans-2-decenoyl-ACP isomerase, encoded by WP_068149302.1.
- Cis-dec-3-enoyl-[acyl-carrier protein] (n-C10:1) + H+ + Malonyl-[acyl-carrier protein] -> 3-oxo-cis-dodec-5-enoyl-[acyl-carrier protein] + Acyl carrier protein + CO2 in the cytosol. 3-oxoacyl-[acyl-carrier-protein] synthase (n-C12:1) (EC 2.3.1.41), encoded by WP_068145832.1 or WP_068151893.1.
- 3-oxo-cis-dodec-5-enoyl-[acyl-carrier protein] + H+ + NADPH -> (R)-3-hydroxy-cis-dodec-5-enoyl-[acyl-carrier protein] + NADP+ in the cytosol. 3-oxoacyl-[acyl-carrier-protein] reductase (n-C12:1) (EC 1.1.1.100), encoded by WP_068143120.1 or WP_068144443.1 or WP_068144926.1 or WP_068145387.1 or WP_068145827.1.
- (R)-3-hydroxy-cis-dodec-5-enoyl-[acyl-carrier protein] -> H2O + Trans-3-cis-5-dodecenoyl-[acyl-carrier protein] in the cytosol. 3-hydroxyacyl-[acyl-carrier-protein] dehydratase (n-C12:1) (EC 4.2.1.61), encoded by WP_068149302.1.
- H+ + NADH + Trans-3-cis-5-dodecenoyl-[acyl-carrier protein] -> Cis-dodec-5-enoyl-[acyl-carrier protein] (n-C12:1) + NAD+ in the cytosol. Enoyl-[acyl-carrier-protein] reductase (NADH) (n-C12:1) (EC 1.3.1.9), encoded by WP_068145364.1 or WP_068150407.1.
- Cis-dodec-5-enoyl-[acyl-carrier protein] (n-C12:1) + H+ + Malonyl-[acyl-carrier protein] -> 3-oxo-cis-myristol-7-eoyl-[acyl-carrier protein] + Acyl carrier protein + CO2 in the cytosol. 3-oxoacyl-[acyl-carrier-protein] synthase (n-C14:1) (EC 2.3.1.41), encoded by WP_068145832.1 or WP_068151893.1.
- 3-oxo-cis-myristol-7-eoyl-[acyl-carrier protein] + H+ + NADPH -> (R)-3-hydroxy-cis-myristol-7-eoyl-[acyl-carrier protein] + NADP+ in the cytosol. 3-oxoacyl-[acyl-carrier-protein] reductase (n-C14:1) (EC 1.1.1.100), encoded by WP_068143120.1 or WP_068144443.1 or WP_068144926.1 or WP_068145387.1 or WP_068145827.1.
- (R)-3-hydroxy-cis-myristol-7-eoyl-[acyl-carrier protein] -> H2O + Trans-3-cis-7-myristoleoyl-[acyl-carrier protein] in the cytosol. 3-hydroxyacyl-[acyl-carrier-protein] dehydratase (n-C14:1) (EC 4.2.1.61), encoded by WP_068149302.1.
- H+ + NADH + Trans-3-cis-7-myristoleoyl-[acyl-carrier protein] -> NAD+ + Cis-tetradec-7-enoyl-[acyl-carrier protein] (n-C14:1) in the cytosol. Enoyl-[acyl-carrier-protein] reductase (NADH) (n-C14:1) (EC 1.3.1.9), encoded by WP_068145364.1 or WP_068150407.1.
- H+ + NADPH + Trans-3-cis-7-myristoleoyl-[acyl-carrier protein] -> NADP+ + Cis-tetradec-7-enoyl-[acyl-carrier protein] (n-C14:1) in the cytosol. Enoyl-[acyl-carrier-protein] reductase (NADPH) (n-C14:1) (EC 1.3.1.10), encoded by WP_068145364.1.
- H+ + NADPH + Trans-3-cis-5-dodecenoyl-[acyl-carrier protein] -> Cis-dodec-5-enoyl-[acyl-carrier protein] (n-C12:1) + NADP+ in the cytosol. Enoyl-[acyl-carrier-protein] reductase (NADPH) (n-C12:1) (EC 1.3.1.10), encoded by WP_068145364.1.
- H+ + NADPH + Trans-Oct-2-enoyl-[acyl-carrier protein] -> NADP+ + Octanoyl-ACP (n-C8:0ACP) in the cytosol. Enoyl-[acyl-carrier-protein] reductase (NADPH) (n-C8:0) (EC 2.3.1.86), encoded by WP_068145364.1.
- H+ + NADPH + Trans-Hex-2-enoyl-[acyl-carrier protein] -> Hexanoyl-ACP (n-C6:0ACP) + NADP+ in the cytosol. Enoyl-[acyl-carrier-protein] reductase (NADPH) (n-C6:0) (EC 2.3.1.86), encoded by WP_068145364.1.
- But-2-enoyl-[acyl-carrier protein] + H+ + NADPH -> Butyryl-ACP (n-C4:0ACP) + NADP+ in the cytosol. Enoyl-[acyl-carrier-protein] reductase (NADPH) (n-C4:0) (EC 2.3.1.86), encoded by WP_068145364.1.
- 2 D-Alanine + ATP <-> ADP + D-Alanyl-D-alanine + H+ + Phosphate in the cytosol. D-alanine-D-alanine ligase (reversible) (EC 6.3.2.4), encoded by WP_082719890.1.
- D-Alanyl-D-alanine + ATP + UDP-N-acetylmuramoyl-L-alanyl-D-gamma-glutamyl-meso-2,6-diaminopimelate -> ADP + H+ + Phosphate + UDP-N-acetylmuramoyl-L-alanyl-D-glutamyl-meso-2,6-diaminopimeloyl-D-alanyl-D-alanine in the cytosol. UDP-N-acetylmuramoyl-L-alanyl-D-glutamyl-meso-2,6-diaminopimeloyl-D-alanyl-D-alanine synthetase (EC 6.3.2.10), encoded by WP_068152007.1 or WP_082719891.1.
- Undecaprenyl phosphate + UDP-N-acetylmuramoyl-L-alanyl-D-glutamyl-meso-2,6-diaminopimeloyl-D-alanyl-D-alanine -> Undecaprenyl-diphospho-N-acetylmuramoyl-L-alanyl-D-glutamyl-meso-2,6-diaminopimeloyl-D-alanyl-D-alanine + UMP in the cytosol. Phospho-N-acetylmuramoyl-pentapeptide-transferase (meso-2,6-diaminopimelate) (EC 2.7.8.13), encoded by WP_068152016.1.
- UDP-N-acetyl-D-glucosamine + Undecaprenyl-diphospho-N-acetylmuramoyl-L-alanyl-D-glutamyl-meso-2,6-diaminopimeloyl-D-alanyl-D-alanine -> H+ + Undecaprenyl-diphospho-N-acetylmuramoyl-(N-acetylglucosamine)-L-ala-D-glu-meso-2,6-diaminopimeloyl-D-ala-D-ala + UDP in the cytosol. UDP-N-acetylglucosamine-N-acetylmuramyl-(pentapeptide)pyrophosphoryl-undecaprenol N-acetylglucosamine transferase (EC 2.4.1.227), encoded by WP_068152022.1.
- Ethanolamine -> Acetaldehyde + Ammonium in the cytosol. Ethanolamine ammonia-lyase (EC 4.3.1.7), no gene assigned.
- ATP [cytosol] + CoA [cytosol] + Decanoate (n-C10:0) [periplasm] + H+ [periplasm] -> AMP [cytosol] + Decanoyl-CoA (n-C10:0CoA) [cytosol] + H+ [cytosol] + Diphosphate [cytosol]. Fatty-acid-CoA ligase (decanoate transport via vectoral Co-A coupling), encoded by WP_068148815.1 or WP_068152166.1 or WP_082719760.1.
- Decanoyl-CoA (n-C10:0CoA) + H2O -> CoA + Decanoate (n-C10:0) + H+ in the cytosol. Fatty-acid-CoA thioesterase (decanoate) (EC 3.1.2.2), encoded by WP_068145394.1.
- ATP [cytosol] + CoA [cytosol] + Dodecanoate (n-C12:0) [periplasm] + H+ [periplasm] -> AMP [cytosol] + Dodecanoyl-CoA (n-C12:0CoA) [cytosol] + H+ [cytosol] + Diphosphate [cytosol]. Fatty-acid-CoA ligase (dodecanoate transport via vectoral Co-A coupling), encoded by WP_068148815.1 or WP_068152166.1 or WP_082719760.1.
- Dodecanoyl-CoA (n-C12:0CoA) + H2O -> CoA + Dodecanoate (n-C12:0) + H+ in the cytosol. Fatty-acid-CoA thioesterase (dodecanoate) (EC 3.1.2.2), encoded by WP_068145394.1.
- ATP [cytosol] + CoA [cytosol] + H+ [periplasm] + Tetradecanoate (n-C14:0) [periplasm] -> AMP [cytosol] + H+ [cytosol] + Diphosphate [cytosol] + Tetradecanoyl-CoA (n-C14:0CoA) [cytosol]. Fatty-acid-CoA ligase (tetradecanoate transport via vectoral Co-A coupling), encoded by WP_068148815.1 or WP_068152166.1 or WP_082719760.1.
- H2O + Tetradecanoyl-CoA (n-C14:0CoA) -> CoA + H+ + Tetradecanoate (n-C14:0) in the cytosol. Fatty-acid-CoA thioesterase (tetradecanoate) (EC 3.1.2.2), encoded by WP_068145394.1 or WP_068153432.1.
- ATP [cytosol] + CoA [cytosol] + H+ [periplasm] + Tetradecenoate (n-C14:1) [periplasm] -> AMP [cytosol] + H+ [cytosol] + Diphosphate [cytosol] + Tetradecenoyl-CoA (n-C14:1CoA) [cytosol]. Fatty-acid-CoA ligase (tetradecenoate transport via vectoral Co-A coupling), encoded by WP_068148815.1 or WP_068152166.1 or WP_082719760.1.
- H2O + Tetradecenoyl-CoA (n-C14:1CoA) -> CoA + H+ + Tetradecenoate (n-C14:1) in the cytosol. Fatty-acid-CoA thioesterase (tetradecenoate), encoded by WP_068145394.1.
- ATP [cytosol] + CoA [cytosol] + H+ [periplasm] + Hexadecanoate (n-C16:0) [periplasm] -> AMP [cytosol] + H+ [cytosol] + Palmitoyl-CoA (n-C16:0CoA) [cytosol] + Diphosphate [cytosol]. Fatty-acid-CoA ligase (hexadecanoate transport via vectoral Co-A coupling), encoded by WP_068148815.1 or WP_068152166.1 or WP_082719760.1.
- H2O + Palmitoyl-CoA (n-C16:0CoA) -> CoA + H+ + Hexadecanoate (n-C16:0) in the cytosol. Fatty-acid-CoA thioesterase (hexadecanoate) (EC 3.1.2.22), encoded by WP_068145394.1 or WP_068153432.1.
- ATP [cytosol] + CoA [cytosol] + H+ [periplasm] + Hexadecenoate (n-C16:1) [periplasm] -> AMP [cytosol] + H+ [cytosol] + Hexadecenoyl-CoA (n-C16:1CoA) [cytosol] + Diphosphate [cytosol]. Fatty-acid-CoA ligase (hexadecenoate transport via vectoral Co-A coupling), encoded by WP_068148815.1 or WP_068152166.1 or WP_082719760.1.
- H2O + Hexadecenoyl-CoA (n-C16:1CoA) -> CoA + H+ + Hexadecenoate (n-C16:1) in the cytosol. Fatty-acid-CoA thioesterase (hexadecenoate), encoded by WP_068145394.1 or WP_068153432.1.
- ATP [cytosol] + CoA [cytosol] + H+ [periplasm] + Octadecanoate (n-C18:0) [periplasm] -> AMP [cytosol] + H+ [cytosol] + Diphosphate [cytosol] + Stearoyl-CoA (n-C18:0CoA) [cytosol]. Fatty-acid-CoA ligase (octadecanoate transport via vectoral Co-A coupling), encoded by WP_068148815.1 or WP_068152166.1 or WP_082719760.1.
- H2O + Stearoyl-CoA (n-C18:0CoA) -> CoA + H+ + Octadecanoate (n-C18:0) in the cytosol. Fatty-acid-CoA thioesterase (octadecanoate) (EC 3.1.2.2), encoded by WP_068145394.1.
- ATP [cytosol] + CoA [cytosol] + H+ [periplasm] + Octadecenoate (n-C18:1) [periplasm] -> AMP [cytosol] + H+ [cytosol] + Octadecenoyl-CoA (n-C18:1CoA) [cytosol] + Diphosphate [cytosol]. Fatty-acid-CoA ligase (octadecenoate transport via vectoral Co-A coupling), encoded by WP_068148815.1 or WP_068152166.1 or WP_082719760.1.
- H2O + Octadecenoyl-CoA (n-C18:1CoA) -> CoA + H+ + Octadecenoate (n-C18:1) in the cytosol. Fatty-acid-CoA thioesterase (octadecenoate), encoded by WP_068145394.1.
- ATP [cytosol] + CoA [cytosol] + H+ [periplasm] + Hexanoate (n-C6:0) [periplasm] -> AMP [cytosol] + H+ [cytosol] + Hexanoyl-CoA (n-C6:0CoA) [cytosol] + Diphosphate [cytosol]. Fatty-acid-CoA ligase (hexanoate transport via vectoral Co-A coupling), encoded by WP_068148815.1 or WP_068152166.1 or WP_082719760.1.
- H2O + Hexanoyl-CoA (n-C6:0CoA) -> CoA + H+ + Hexanoate (n-C6:0) in the cytosol. Fatty-acid-CoA thioesterase (hexanoate), encoded by WP_068145394.1.
- ATP [cytosol] + CoA [cytosol] + H+ [periplasm] + Octanoate (n-C8:0) [periplasm] -> AMP [cytosol] + H+ [cytosol] + Octanoyl-CoA (n-C8:0CoA) [cytosol] + Diphosphate [cytosol]. Fatty-acid-CoA ligase (octanoate transport via vectoral Co-A coupling), encoded by WP_068148815.1 or WP_068152166.1 or WP_082719760.1.
- H2O + Octanoyl-CoA (n-C8:0CoA) -> CoA + H+ + Octanoate (n-C8:0) in the cytosol. Fatty-acid-CoA thioesterase (octanoate), encoded by WP_068145394.1.
- Acetyl-CoA + D-Glucosamine 1-phosphate -> N-Acetyl-D-glucosamine 1-phosphate + CoA + H+ in the cytosol. Glucosamine-1-phosphate N-acetyltransferase (EC 2.3.1.157), encoded by WP_068149650.1.
- N-Acetyl-D-glucosamine 1-phosphate + H+ + UTP -> Diphosphate + UDP-N-acetyl-D-glucosamine in the cytosol. UDP-N-acetylglucosamine diphosphorylase (EC 2.7.7.23), encoded by WP_068149650.1.
- Phosphoenolpyruvate + UDP-N-acetyl-D-glucosamine -> Phosphate + UDP-N-acetyl-3-O-(1-carboxyvinyl)-D-glucosamine in the cytosol. UDP-N-acetylglucosamine 1-carboxyvinyltransferase (EC 2.5.1.7), encoded by WP_068150579.1.
- H+ + NADPH + UDP-N-acetyl-3-O-(1-carboxyvinyl)-D-glucosamine -> NADP+ + UDP-N-acetylmuramate in the cytosol. UDP-N-acetylenolpyruvoylglucosamine reductase (EC 1.3.1.98), encoded by WP_068152026.1.
- L-Alanine + ATP + UDP-N-acetylmuramate -> ADP + H+ + Phosphate + UDP-N-acetylmuramoyl-L-alanine in the cytosol. UDP-N-acetylmuramoyl-L-alanine synthetase (EC 6.3.2.8), encoded by WP_068152024.1.
- ATP + D-Glutamate + UDP-N-acetylmuramoyl-L-alanine -> ADP + H+ + Phosphate + UDP-N-acetylmuramoyl-L-alanyl-D-glutamate in the cytosol. UDP-N-acetylmuramoyl-L-alanyl-D-glutamate synthetase (EC 6.3.2.9), encoded by WP_068152018.1.
- Meso-2,6-Diaminoheptanedioate + ATP + UDP-N-acetylmuramoyl-L-alanyl-D-glutamate -> ADP + H+ + Phosphate + UDP-N-acetylmuramoyl-L-alanyl-D-gamma-glutamyl-meso-2,6-diaminopimelate in the cytosol. UDP-N-acetylmuramoyl-L-alanyl-D-glutamyl-meso-2,6-diaminopimelate synthetase (EC 6.3.2.13), encoded by WP_068152003.1.
- CTP + D-Glucose 1-phosphate + H+ <-> Diphosphate + CDP-glucose in the cytosol. Alpha-D-glucose cytidylyltransferase (EC 2.7.7.33), no gene assigned.
- CDP-glucose -> H2O + CDP-4-dehydro-6-deoxy-D-glucose in the cytosol. CDP glucose 4 6 dehydratase (EC 4.2.1.45), no gene assigned.
- H+ + NADH + CDP-4-dehydro-6-deoxy-D-glucose -> H2O + NAD+ + CDP-4-dehydro-3-6-dideoxy-D-glucose in the cytosol. CDP 4 dehydro 6 deoxyglucose reductase, no gene assigned.
- H+ + NADH + CDP-4-dehydro-3-6-dideoxy-D-glucose -> NAD+ + CDP-abequose in the cytosol. CDP abequose synthase, no gene assigned.
- DTTP + D-Glucose 1-phosphate + H+ -> DTDPglucose + Diphosphate in the cytosol. Glucose-1-phosphate thymidylyltransferase (EC 2.7.7.24), encoded by WP_068149699.1.
- DTDPglucose -> DTDP-4-dehydro-6-deoxy-D-glucose + H2O in the cytosol. DTDPglucose 4,6-dehydratase (EC 4.2.1.46), encoded by WP_068144937.1 or WP_068149692.1.
- DTDP-4-dehydro-6-deoxy-D-glucose -> DTDP-4-dehydro-6-deoxy-L-mannose in the cytosol. DTDP-4-dehydrorhamnose 3,5-epimerase (EC 5.1.3.13), encoded by WP_068149689.1.
- DTDP-4-dehydro-6-deoxy-L-mannose + H+ + NADPH -> DTDP-L-rhamnose + NADP+ in the cytosol. DTDP-4-dehydrorhamnose reductase (EC 1.1.1.133), encoded by WP_068149696.1.
- D-Glucose 1-phosphate + H+ + UTP -> Diphosphate + UDPglucose in the cytosol. UTP-glucose-1-phosphate uridylyltransferase (irreversible) (EC 2.7.7.9), encoded by WP_068149680.1.
- H2O + 2 NAD+ + UDPglucose -> 3 H+ + 2 NADH + UDP-D-glucuronate in the cytosol. UDPglucose 6-dehydrogenase (EC 1.1.1.22), encoded by WP_068148093.1 or WP_068148404.1.
- D-Fructose 6-phosphate + L-Glutamine -> D-Glucosamine 6-phosphate + L-Glutamate in the cytosol. Glutamine-fructose-6-phosphate transaminase (EC 2.6.1.16), encoded by WP_068149653.1.
- D-Glucosamine 1-phosphate <-> D-Glucosamine 6-phosphate in the cytosol. Phosphoglucosamine mutase (EC 5.4.2.10), encoded by WP_068152123.1.
- D-Glutamate <-> L-Glutamate in the cytosol. Glutamate racemase (EC 5.1.1.3), encoded by WP_068146742.1.
- H2O + 1D-myo-Inositol 1-phosphate -> Myo-Inositol + Phosphate in the cytosol. Myo-inositol 1-phosphatase (EC 3.1.3.25), encoded by WP_068143829.1 or WP_068146822.1.
- Acetyl-CoA + Undecaprenyl diphosphate galactose-rhamnose-mannose-abequose -> CoA + Undecaprenyl diphosphate galactose-rhamnose-mannose-abequose-acetyl in the cytosol. O-antigen Acetyl-Transferase, no gene assigned.
- H2O + Undecaprenyl diphosphate -> H+ + Phosphate + Undecaprenyl phosphate in the cytosol. Undecaprenyl-diphosphatase, encoded by WP_068151162.1.
- H2O + Undecaprenyl diphosphate -> H+ + Phosphate + Undecaprenyl phosphate in the extracellular space. Undecaprenyl-diphosphatase (periplasm), encoded by WP_068151162.1.
- GDP-D-mannose + H2O -> GMP + 2 H+ + D-Mannose 1-phosphate in the cytosol. GDP-mannose phyrophosphatase (EC 3.6.1.21), no gene assigned.
- GDP + H+ + D-Mannose 1-phosphate -> GDP-D-mannose + Phosphate in the cytosol. Mannose-1-phosphate guanylyltransferase (GDP) (EC 2.7.7.22), encoded by WP_068143321.1 or WP_068149911.1.